Pathway: Phenylalanine, tyrosine and tryptophan biosynthesis - Chrysoperla carnea
KEGG pathway ccrn00400
Organism: Chrysoperla carnea (Eukaryotes > Animals > Insects > other Insecta)
The steps and any description are KEGG's general ones. This genome's genes are matched to them by orthology.
Class: Metabolism > Amino acid metabolism

## Reactions
- Phenylpyruvate <=> L-Phenylalanine. L-Phenylalanine + 2-Oxoglutarate <=> Phenylpyruvate + L-Glutamate (R00694, EC 2.6.1.1, 2.6.1.5). Catalysed by tyrosine aminotransferase: Tat (123302735); aspartate aminotransferase, cytoplasmic: Got1 (123305054); aspartate aminotransferase, mitochondrial: Got2 (123290724).
- 3-(4-Hydroxyphenyl)pyruvate <=> L-Tyrosine. L-Tyrosine + 2-Oxoglutarate <=> 3-(4-Hydroxyphenyl)pyruvate + L-Glutamate (R00734, EC 2.6.1.1, 2.6.1.5). Catalysed by tyrosine aminotransferase: Tat; aspartate aminotransferase, cytoplasmic: Got1; aspartate aminotransferase, mitochondrial: Got2.
- L-Phenylalanine => L-Tyrosine. Tetrahydrobiopterin + L-Phenylalanine + Oxygen <=> Dihydrobiopterin + L-Tyrosine + H2O (R01795, EC 1.14.16.1). Catalysed by phenylalanine-4-hydroxylase: 123296053, 123296847.
